# VEGF signaling pathway - Caloenas nicobarica (Nicobar pigeon)
KEGG pathway cnic04370
Organism: Caloenas nicobarica (Nicobar pigeon) (Eukaryotes > Animals > Birds > other Neoaves)
Genes are placed on KEGG's reference pathway by orthology. The organism may not use every step.
Only part of this genome's gene assignments is listed here.
Class: Environmental Information Processing > Signal transduction

## Interactions and regulation (reference wiring, genes placed by orthology)
- Key: -> activation, -| inhibition, => induced expression, =| repressed expression, --- binding, -+- dissociation, ..> indirect effect, -/- lost interaction, ... state change.
- VEGFA -> KDR
- KDR -> SH2D2A; PLCG1/PLCG2/135985280 [PLCG1]; SHC2; PTK2; PXN; CDC42; PIK3CB group (PIK3CB, PIK3CA, PIK3CD, PIK3R2, PIK3R1, PIK3R3); SRC
- PLCG1/PLCG2/135985280 [PLCG1] -> PPP3CA group (PPP3CA, PPP3CB, PPP3CC, PPP3R1); PLA2G4F group (PLA2G4F, 135989934 [PLA2G4], 135989935 [PLA2G4], 135989938 [PLA2G4]); NOS3 via Calcium cation
- PLCG1/PLCG2/135985280 [PLCG1] -> PRKCA/PRKCB/PRKCG via Diacylglycerol
- PLCG1/PLCG2/135985280 [PLCG1] --- SH2D2A
- PRKCA/PRKCB/PRKCG -> RAF1
- PRKCA/PRKCB/PRKCG -> SPHK1 (phosphorylation)
- SPHK1 ..> HRAS/KRAS/NRAS
- HRAS/KRAS/NRAS -> RAF1
- RAF1 -> MAP2K1/MAP2K2 (phosphorylation)
- MAP2K1/MAP2K2 -> MAPK1 (phosphorylation)
- MAPK1 -> PLA2G4F group
- PPP3CA group -> NFATC2 (dephosphorylation)
- NFATC2 => PTGS2
- SRC -> PIK3CB group
- PIK3CB group -> RAC1/RAC2/RAC3; AKT3/AKT1/AKT2 via Phosphatidylinositol-3,4,5-trisphosphate
- AKT3/AKT1/AKT2 -> NOS3 (phosphorylation)
- AKT3/AKT1/AKT2 -| CASP9 (phosphorylation)
- CDC42 -> MAPK11 group (MAPK11, MAPK13, MAPK14, MAPK12)
- MAPK11 group -> MAPKAPK2/MAPKAPK3 (phosphorylation)
- MAPKAPK2/MAPKAPK3 -> HSPB1 (phosphorylation)

## Genes
- PIK3CB (135991326): phosphatidylinositol-4,5-bisphosphate 3-kinase catalytic subunit alpha/beta/delta [K00922; EC 2.7.1.153]
- PIK3CA (135991656): phosphatidylinositol-4,5-bisphosphate 3-kinase catalytic subunit alpha/beta/delta [K00922; EC 2.7.1.153]
- PIK3CD (135997453): phosphatidylinositol-4,5-bisphosphate 3-kinase catalytic subunit alpha/beta/delta [K00922; EC 2.7.1.153]
- 135985280: phosphatidylinositol phospholipase C, gamma-1 [K01116; EC 3.1.4.11]
- PLCG1 (135994755): phosphatidylinositol phospholipase C, gamma-1 [K01116; EC 3.1.4.11]
- PIK3R2 (135999029): phosphoinositide-3-kinase regulatory subunit alpha/beta/delta [K02649]
- PIK3R1 (136001334): phosphoinositide-3-kinase regulatory subunit alpha/beta/delta [K02649]
- PIK3R3 (136001359): phosphoinositide-3-kinase regulatory subunit alpha/beta/delta [K02649]
- PRKCA (135995995): classical protein kinase C alpha type [K02677; EC 2.7.11.13]
- HRAS (135988832): GTPase HRas [K02833]
- PPP3CA (135988127): serine/threonine-protein phosphatase 2B catalytic subunit [K04348; EC 3.1.3.16]
- PPP3CB (135990667): serine/threonine-protein phosphatase 2B catalytic subunit [K04348; EC 3.1.3.16]
- PPP3CC (135998372): serine/threonine-protein phosphatase 2B catalytic subunit [K04348; EC 3.1.3.16]
- RAF1 (135993157): RAF proto-oncogene serine/threonine-protein kinase [K04366; EC 2.7.11.1]
- MAP2K1 (135992383): mitogen-activated protein kinase kinase 1 [K04368; EC 2.7.12.2]
- MAP2K2 (135999010): mitogen-activated protein kinase kinase 2 [K04369; EC 2.7.12.2]
- MAPK1 (135995149): mitogen-activated protein kinase 1/3 [K04371; EC 2.7.11.24]
- RAC1 (135994186): Ras-related C3 botulinum toxin substrate 1 [K04392]
- CDC42 (135997338): cell division control protein 42 [K04393]
- CASP9 (135997377): caspase 9 [K04399; EC 3.4.22.62]
- MAPK11 (135984398): p38 MAP kinase [K04441; EC 2.7.11.24]
- MAPK13 (135996989): p38 MAP kinase [K04441; EC 2.7.11.24]
- MAPK14 (135997224): p38 MAP kinase [K04441; EC 2.7.11.24]
- MAPK12 (136003280): p38 MAP kinase [K04441; EC 2.7.11.24]
- MAPKAPK2 (135997113): mitogen-activated protein kinase-activated protein kinase 2 [K04443; EC 2.7.11.1]
- MAPKAPK3 (135993162): mitogen-activated protein kinase-activated protein kinase 3 [K04444; EC 2.7.11.1]
- HSPB1 (135995797): heat shock protein beta-1 [K04455]
- AKT3 (135987259): RAC serine/threonine-protein kinase [K04456; EC 2.7.11.1]
- AKT1 (135989099): RAC serine/threonine-protein kinase [K04456; EC 2.7.11.1]
- AKT2 (136001055): RAC serine/threonine-protein kinase [K04456; EC 2.7.11.1]
- SPHK1 (135996083): sphingosine kinase [K04718; EC 2.7.1.91]
- KDR (135988192): kinase insert domain protein receptor [K05098; EC 2.7.10.1]
- VEGFA (135986710): vascular endothelial growth factor A [K05448]
- SRC (135994674): tyrosine-protein kinase Src [K05704; EC 2.7.10.2]
- PTK2 (135984818): focal adhesion kinase 1 [K05725; EC 2.7.10.2]
- PXN (135995328): paxillin [K05760]
- PLCG2 (135991923): phosphatidylinositol phospholipase C, gamma-2 [K05859; EC 3.1.4.11]
- PPP3R1 (135987059): serine/threonine-protein phosphatase 2B regulatory subunit [K06268]
- KRAS (135999385): GTPase KRas [K07827]
- NRAS (135997059): GTPase NRas [K07828]
- RAC2 (135984536): Ras-related C3 botulinum toxin substrate 2 [K07860]
- RAC3 (135996306): Ras-related C3 botulinum toxin substrate 3 [K07861]
- SH2D2A (136000150): SH2 domain-containing protein 2A [K08273]
- PTGS2 (135996786): prostaglandin-endoperoxide synthase 2 [K11987; EC 1.14.99.1]
- NOS3 (135986195): nitric-oxide synthase, endothelial [K13242; EC 1.14.13.39]
- PLA2G4F (135989263): cytosolic phospholipase A2 zeta [K16342; EC 3.1.1.4]
- 135989934: cytosolic phospholipase A2 epsilon-like [K16342; EC 3.1.1.4]
- 135989935: cytosolic phospholipase A2 epsilon-like [K16342; EC 3.1.1.4]
- 135989938: cytosolic phospholipase A2 epsilon-like [K16342; EC 3.1.1.4]
- NFATC2 (135994701): nuclear factor of activated T-cells, cytoplasmic 2 [K17332]
- SHC2 (135998941): SHC-transforming protein 2 [K17447]
- PRKCB (135994152): classical protein kinase C beta type [K19662; EC 2.7.11.13]
- PRKCG (136002883): classical protein kinase C gamma type [K19663; EC 2.7.11.13]
